MapMan bin: Lipid metabolism > fatty acid biosynthesis > mitochondrial fatty acid synthase (mtFAS) system > malonyl-CoA synthetase (mtMCS)
Species: Saccharum spontaneum
Database: MapMan bin assignment (PLAZA 5.0)
Identifier: 5.1.5.3
Parent bin: Lipid metabolism > fatty acid biosynthesis > mitochondrial fatty acid synthase (mtFAS) system

Genes assigned to this bin (5):
Sspon.03G0031020-1B, Sspon.03G0031010-2D, Sspon.03G0005920-2D, Sspon.03G0031010-1B, Sspon.03G0005920-1A
